Organism: Azospirillum doebereinerae. Proteins placed by automatic annotation (unreviewed entries).

Sub-pathway: (S)-dihydroorotate from bicarbonate
Step 1 of 3: carbamoyl-phosphate synthase (glutamine-hydrolyzing) (EC 6.3.5.5); glutaminase (EC 3.5.1.2). Genes: carA (EJ913_03545, A0A433JDI4)
  hydrogencarbonate + L-glutamine + 2 ATP + H2O = carbamoyl phosphate + L-glutamate + 2 ADP + phosphate + 2 H(+) [RHEA:18633]
  L-glutamine + H2O = L-glutamate + NH4(+) [RHEA:15889]
Step 1 of 3: carbamoyl-phosphate synthase (glutamine-hydrolyzing) (EC 6.3.5.5); carbamoyl-phosphate synthase (ammonia) (EC 6.3.4.16). Genes: carB (EJ913_02055, A0A3S1CJT2)
  hydrogencarbonate + L-glutamine + 2 ATP + H2O = carbamoyl phosphate + L-glutamate + 2 ADP + phosphate + 2 H(+) [RHEA:18633]
  hydrogencarbonate + NH4(+) + 2 ATP = carbamoyl phosphate + 2 ADP + phosphate + 2 H(+) [RHEA:18029]
Step 2 of 3: aspartate carbamoyltransferase (EC 2.1.3.2). Genes: pyrB (EJ913_19940, A0A433J4Y7)
  carbamoyl phosphate + L-aspartate = N-carbamoyl-L-aspartate + phosphate + H(+) [RHEA:20013]
Step 3 of 3: dihydroorotase (EC 3.5.2.3). Genes: pyrC (EJ913_19935, A0A3S0V4K5), pyrC (EJ913_01005, A0A433JEY8)
  (S)-dihydroorotate + H2O = N-carbamoyl-L-aspartate + H(+) [RHEA:24296]

Sub-pathway: orotate from (S)-dihydroorotate (quinone route)
Step 1 of 1: dihydroorotate dehydrogenase (quinone) (EC 1.3.5.2). Genes: pyrD (EJ913_06735, A0A3S0WNC6)
  (S)-dihydroorotate + a quinone = orotate + a quinol [RHEA:30187]

Sub-pathway: UMP from orotate
Step 1 of 2: orotate phosphoribosyltransferase (EC 2.4.2.10). Genes: pyrE (EJ913_03765, A0A433JDV5)
  orotidine 5'-phosphate + diphosphate = orotate + 5-phospho-alpha-D-ribose 1-diphosphate [RHEA:10380]
Step 2 of 2: orotidine-5'-phosphate decarboxylase (EC 4.1.1.23). Genes: pyrF (EJ913_26235, A0A3S0WIX0)
  orotidine 5'-phosphate + H(+) = UMP + CO2 [RHEA:11596]

Pathway: UMP biosynthesis via de novo pathway (pyrimidine metabolism) in Azospirillum doebereinerae.
